L-histidine biosynthesis in Comamonas aquatica DA1877

Class: Amino-acid biosynthesis. Proteins placed by automatic annotation (unreviewed entries).

Sub-pathway: L-histidine from 5-phospho-alpha-D-ribose 1-diphosphate
Step 1 of 9: ATP phosphoribosyltransferase (EC 2.4.2.17). Genes: hisG (AX13_12665, A0A014NNC7)
  1-(5-phospho-beta-D-ribosyl)-ATP + diphosphate = 5-phospho-alpha-D-ribose 1-diphosphate + ATP [RHEA:18473]
Step 2 of 9: phosphoribosyl-ATP diphosphatase (EC 3.6.1.31). Genes: hisE (AX13_12725, A0A014MSA5)
  1-(5-phospho-beta-D-ribosyl)-ATP + H2O = 1-(5-phospho-beta-D-ribosyl)-5'-AMP + diphosphate + H(+) [RHEA:22828]
Step 3 of 9: phosphoribosyl-AMP cyclohydrolase (EC 3.5.4.19); phosphoribosyl-ATP diphosphatase (EC 3.6.1.31). Genes: hisI (AX13_12720, A0A014NNE5)
  1-(5-phospho-beta-D-ribosyl)-5'-AMP + H2O = 1-(5-phospho-beta-D-ribosyl)-5-[(5-phospho-beta-D-ribosylamino)methylideneamino]imidazole-4-carboxamide [RHEA:20049]
  1-(5-phospho-beta-D-ribosyl)-ATP + H2O = 1-(5-phospho-beta-D-ribosyl)-5'-AMP + diphosphate + H(+) [RHEA:22828]
Step 4 of 9: 1-(5-phosphoribosyl)-5-[(5-phosphoribosylamino)methylideneamino]imidazole-4-carboxamide isomerase (EC 5.3.1.16). Genes: hisA (AX13_12705, A0A014P482)
  1-(5-phospho-beta-D-ribosyl)-5-[(5-phospho-beta-D-ribosylamino)methylideneamino]imidazole-4-carboxamide = 5-[(5-phospho-1-deoxy-D-ribulos-1-ylimino)methylamino]-1-(5-phospho-beta-D-ribosyl)imidazole-4-carboxamide [RHEA:15469]
Step 5 of 9: imidazole glycerol-phosphate synthase (EC 4.3.2.10). Genes: hisF (AX13_12715, A0A014QCP5)
  5-[(5-phospho-1-deoxy-D-ribulos-1-ylimino)methylamino]-1-(5-phospho-beta-D-ribosyl)imidazole-4-carboxamide + L-glutamine = D-erythro-1-(imidazol-4-yl)glycerol 3-phosphate + 5-amino-1-(5-phospho-beta-D-ribosyl)imidazole-4-carboxamide + L-glutamate + H(+) [RHEA:24793]
Step 5 of 9: imidazole glycerol-phosphate synthase (EC 4.3.2.10); glutaminase (EC 3.5.1.2). Genes: hisH (AX13_12700, A0A014MS99)
  5-[(5-phospho-1-deoxy-D-ribulos-1-ylimino)methylamino]-1-(5-phospho-beta-D-ribosyl)imidazole-4-carboxamide + L-glutamine = D-erythro-1-(imidazol-4-yl)glycerol 3-phosphate + 5-amino-1-(5-phospho-beta-D-ribosyl)imidazole-4-carboxamide + L-glutamate + H(+) [RHEA:24793]
  L-glutamine + H2O = L-glutamate + NH4(+) [RHEA:15889]
Step 6 of 9: imidazoleglycerol-phosphate dehydratase (EC 4.2.1.19). Genes: hisB (AX13_12695, A0A014NND8)
  D-erythro-1-(imidazol-4-yl)glycerol 3-phosphate = 3-(imidazol-4-yl)-2-oxopropyl phosphate + H2O [RHEA:11040]
Step 7 of 9: histidinol-phosphate transaminase (EC 2.6.1.9). Genes: hisC (AX13_12690, A0A014QCP0)
  L-histidinol phosphate + 2-oxoglutarate = 3-(imidazol-4-yl)-2-oxopropyl phosphate + L-glutamate [RHEA:23744]
Step 9 of 9: histidinol dehydrogenase (EC 1.1.1.23). Genes: hisD (AX13_12670, A0A014MS95)
  L-histidinol + 2 NAD(+) + H2O = L-histidine + 2 NADH + 3 H(+) [RHEA:20641]

Not placed at a step:
Other members. Genes: hisZ (AX13_08665, A0A014Q706)
